Sulfur relay system - Thermococcus onnurineus
KEGG pathway ton04122
Organism: Thermococcus onnurineus (Prokaryotes > Archaea > Methanobacteriota > Thermococcus)
Projected from a reference pathway through KEGG orthologs, so not all of it need apply to this organism.
Class: Genetic Information Processing > Folding, sorting and degradation

Ubiquitin and ubiquitin-like proteins (Ubls) are signalling messengers that control many cellular functions, such as cell proliferation, apoptosis, and DNA repair. It is suggested that Ub-protein modification evolved from prokaryotic sulfurtransfer systems. Molybdenum cofactor (Moco) and thiamin are sulfur-containing cofactors whose biosynthesis includes a key sulfur transfer step that uses unique sulfur carrier proteins, MoaD and ThiS. Ubiquitin, MoaD, and ThiS are all structurally related proteins whose C-termini are activated through adenylation by homologous E1-like enzymes. s2T biosynthesis may share similar chemistry with Moco and thiamin synthesis. In Saccharomyces cerevisiae, Urm1 and Uba4 function as part of a ubl protein conjugation system, though they have sequence homology to bacterial sulfur-transfer enzymes and the ability to function in sulfur transfer.

Interactions and regulation (reference wiring, genes placed by orthology)
- molybdopterin converting factor/TON_1623 [moaD]/TON_0750 [moaD] binds TON_0854 [moeB]/TON_1622 [moeB].
- molybdopterin converting factor/TON_1623 [moaD]/TON_0750 [moaD] activates TON_1620 [MOCS2B].

Genes
- TON_1620: molybdopterin converting factor, subunit 2 [K03635; EC 2.8.1.12]
- TON_1410: molybdenum cofactor biosynthesis protein A [K03639; EC 4.1.99.22]
- TON_1623: molybdopterin converting factor, subunit 1 [K03636]
- molybdopterin converting factor (TON_0779): (moaD) [K03636]
- TON_0750: hypothetical protein [K03636]
- TON_0854: moeb [K21029; EC 2.7.7.80]
- TON_1622: molybdenum cofactor biosynthesis protein MoeB [K21029; EC 2.7.7.80]
- TON_0713: molybdenum cofactor biosynthesis protein C [K03637; EC 4.6.1.17]
- TON_0690: molybdenum cofactor biosynthesis protein B [K03638; EC 2.7.7.75]
- TON_1006: ThiI-related protein [K03151; EC 2.8.1.4]
- TON_1008: Thiamine biosynthesis protein ThiI [K03151; EC 2.8.1.4]
- TON_0853: Hypothetical thiI [K03151; EC 2.8.1.4]
- TON_0228: sulfur carrier protein ThiS [K03154]
- TON_1119: Hypothetical metalloprotease [K21140; EC 3.13.1.6]
